One subsystem of EMBL GEMs Pseudooctadecabacter jejudonensis CECT 8397, a genome-scale metabolic model of Pseudooctadecabacter jejudonensis CECT 8397: 3 reactions and 2 genes.
The model file names no subsystems; reactions are grouped by the subsystem or pathway that their identifiers have in BiGG, VMH, KEGG or MetaCyc, so a group may be only a fragment of its pathway.

1. Uroporphyrinogen methyltransferase, EC 2.1.1.107
   2 S-Adenosyl-L-methionine + Uroporphyrinogen III → 2 S-Adenosyl-L-homocysteine + 2 H+ + Dihydrosirohydrochlorin  (cytosol)
   Genes: WP_085862767.1

2. Sirohydrochlorin dehydrogenase  NAD, EC 1.3.1.76
   Nicotinamide adenine dinucleotide + Dihydrosirohydrochlorin → H+ + Nicotinamide adenine dinucleotide - reduced + Sirohydrochlorin  (cytosol)

3. Sirohydrochlorin ferrochetalase, EC 4.99.1.4
   Fe2+ + Sirohydrochlorin → 2 H+ + Siroheme  (cytosol)
   Genes: WP_085863753.1

Genes: WP_085863753.1, WP_085862767.1

Subsystem: Coenzymes and prosthetic groups